XMP biosynthesis via de novo pathway in Helicobacter anseris

Class: Purine metabolism. Proteins placed by automatic annotation (unreviewed entries).

Sub-pathway: XMP from IMP
Step 1 of 1: IMP dehydrogenase (EC 1.1.1.205). Genes: guaB (CQA57_04875, A0A3D8J7W8)
  IMP + NAD(+) + H2O = XMP + NADH + H(+) [RHEA:11708]
